Organism: Sula dactylatra. Proteins placed by automatic annotation (unreviewed entries).

Sub-pathway: alpha-D-mannose 1-phosphate from D-fructose 6-phosphate
Step 1 of 2: mannose-6-phosphate isomerase (EC 5.3.1.8). Genes: Mpi (SULDAC_R07080, A0A851A4T6)
  D-mannose 6-phosphate = D-fructose 6-phosphate [RHEA:12356]
Step 2 of 2: phosphomannomutase (EC 5.4.2.8). Genes: Pmm1 (SULDAC_R07311, A0A850ZP87), Pmm2 (SULDAC_R06522, A0A850ZSC6)
  alpha-D-mannose 1-phosphate = D-mannose 6-phosphate [RHEA:11140]

Pathway: GDP-alpha-D-mannose biosynthesis (nucleotide-sugar biosynthesis) in Sula dactylatra.
